Organism: Methylophilales bacterium HTCC2181. Proteins placed by automatic annotation (unreviewed entries).

Sub-pathway: N(2)-acetyl-L-ornithine from L-glutamate
Step 1 of 4: amino-acid N-acetyltransferase (EC 2.3.1.1). Genes: argA (MB2181_02110, A0P5L9)
  L-glutamate + acetyl-CoA = N-acetyl-L-glutamate + CoA + H(+) [RHEA:24292]
Step 1 of 4: amino-acid N-acetyltransferase (EC 2.3.1.1); glutamate N-acetyltransferase (EC 2.3.1.35). Genes: argJ (MB2181_06180, A0P7Y3)
  L-glutamate + acetyl-CoA = N-acetyl-L-glutamate + CoA + H(+) [RHEA:24292]
  N(2)-acetyl-L-ornithine + L-glutamate = N-acetyl-L-glutamate + L-ornithine [RHEA:15349]
Step 2 of 4: acetylglutamate kinase (EC 2.7.2.8). Genes: argB (MB2181_02105, A0P5L8)
  N-acetyl-L-glutamate + ATP = N-acetyl-L-glutamyl 5-phosphate + ADP [RHEA:14629]
Step 3 of 4: N-acetyl-gamma-glutamyl-phosphate reductase (EC 1.2.1.38). Genes: argC (MB2181_00675, A0P4T2)
  N-acetyl-L-glutamate 5-semialdehyde + phosphate + NADP(+) = N-acetyl-L-glutamyl 5-phosphate + NADPH + H(+) [RHEA:21588]
Step 4 of 4: acetylornithine transaminase (EC 2.6.1.11). Genes: argD (MB2181_03635, A0P6H4)
  N(2)-acetyl-L-ornithine + 2-oxoglutarate = N-acetyl-L-glutamate 5-semialdehyde + L-glutamate [RHEA:18049]

Sub-pathway: carbamoyl phosphate from bicarbonate
Step 1 of 1: carbamoyl-phosphate synthase (glutamine-hydrolyzing) (EC 6.3.5.5). Genes: carA (MB2181_02805, A0P608)
  hydrogencarbonate + L-glutamine + 2 ATP + H2O = carbamoyl phosphate + L-glutamate + 2 ADP + phosphate + 2 H(+) [RHEA:18633]
  L-glutamine + H2O = L-glutamate + NH4(+) [RHEA:15889]
Step 1 of 1: carbamoyl-phosphate synthase (glutamine-hydrolyzing) (EC 6.3.5.5); carbamoyl-phosphate synthase (ammonia) (EC 6.3.4.16). Genes: carB (MB2181_02810, A0P609)
  hydrogencarbonate + L-glutamine + 2 ATP + H2O = carbamoyl phosphate + L-glutamate + 2 ADP + phosphate + 2 H(+) [RHEA:18633]
  hydrogencarbonate + NH4(+) + 2 ATP = carbamoyl phosphate + 2 ADP + phosphate + 2 H(+) [RHEA:18029]

Sub-pathway: L-arginine from L-ornithine and carbamoyl phosphate
Step 1 of 3: ornithine carbamoyltransferase (EC 2.1.3.3). Genes: MB2181_03640 (A0P6H5)
  carbamoyl phosphate + L-ornithine = L-citrulline + phosphate + H(+) [RHEA:19513]
Step 2 of 3: argininosuccinate synthase (EC 6.3.4.5). Genes: argG (MB2181_03645, A0P6H6)
  L-citrulline + L-aspartate + ATP = 2-(N(omega)-L-arginino)succinate + AMP + diphosphate + H(+) [RHEA:10932]
Step 3 of 3: argininosuccinate lyase (EC 4.3.2.1). Genes: argH (MB2181_00755, A0P4U8)
  2-(N(omega)-L-arginino)succinate = fumarate + L-arginine [RHEA:24020]

Pathway: L-arginine biosynthesis (amino-acid biosynthesis) in Methylophilales bacterium HTCC2181.
